S-adenosylmethioninamine biosynthesis in Rahnella sikkimica

Class: Amine and polyamine biosynthesis. Proteins placed by automatic annotation (unreviewed entries).

Sub-pathway: S-adenosylmethioninamine from S-adenosyl-L-methionine
Step 1 of 1: adenosylmethionine decarboxylase (EC 4.1.1.50). Genes: speD (BV494_13275, A0A2L1USP7)
  S-adenosyl-L-methionine + H(+) = S-adenosyl 3-(methylsulfanyl)propylamine + CO2 [RHEA:15981]
